Organism: Cucumis sativus. PlantSEED functional roles with their genes and reactions; genes were assigned by protein similarity to curated Arabidopsis enzymes.

Phenylalanine ammonia-lyase (EC 4.3.1.24)
  genes: Cucsa.155520.1, Cucsa.137590.1, Cucsa.124480.1, Cucsa.124490.1, Cucsa.124470.1, Cucsa.124460.1, Cucsa.350120.1, Cucsa.124500.1, Cucsa.124450.1, Cucsa.124510.1, Cucsa.385970.1
  L-Phenylalanine <=> NH3 + (E)-Cinnamate
  L-Tyrosine => NH3 + 4-Coumarate
Trans-cinnamate 4-monooxygenase (EC 1.14.13.11)
  genes: Cucsa.118880.1, Cucsa.023230.1
  NADPH + O2 + H+ + (E)-Cinnamate => H2O + NADP + 4-Coumarate
4-coumarate--CoA ligase (EC 6.2.1.12)
  genes: Cucsa.106170.1, Cucsa.049830.1, Cucsa.261210.1, Cucsa.092410.1, Cucsa.177420.1, Cucsa.089760.1, Cucsa.017470.1
  ATP + CoA + Ferulate <=> PPi + AMP + Feruloyl-CoA
  ATP + CoA + Caffeate <=> PPi + AMP + Caffeoyl-CoA
  ATP + CoA + 4-Coumarate <=> PPi + AMP + 4-Coumaroyl-CoA
  ATP + CoA + (E)-Cinnamate <=> PPi + AMP + Cinnamoyl-CoA
Chalcone synthase (EC 2.3.1.74)
  genes: Cucsa.155940.1
  3 H+ + 3 Malonyl-CoA + 4-Coumaroyl-CoA => 4 CoA + 3 CO2 + Isosalipurpol
5-O-(4-coumaroyl)-D-quinate/shikimate 3'-hydroxylase (EC 1.14.13.36)
  genes: Cucsa.337610.1
  NADPH + O2 + H+ + 4-Coumarate => H2O + NADP + Caffeate
  NADPH + O2 + H+ + p-Coumaroyl quinic acid => H2O + NADP + Chlorogenate
  NADPH + O2 + H+ + 4-Coumaroylshikimate => H2O + NADP + caffeoylshikimate
Caffeoyl-CoA O-methyltransferase (EC 2.1.1.104)
  genes: Cucsa.219860.1, Cucsa.075640.1
  S-Adenosyl-L-methionine + Caffeoyl-CoA <=> S-Adenosyl-homocysteine + H+ + Feruloyl-CoA
Tyramine N-feruloyltransferase (EC 2.3.1.110)
  genes: Cucsa.308450.1, Cucsa.308460.1, Cucsa.308470.1
  Feruloyl-CoA + Tyramine <=> CoA + H+ + N-Feruloyltyramine
Extradiol ring-cleavage dioxygenase [caffealdehyde, other] (EC 1.13.-.-)
  genes: Cucsa.170040.1
  O2 + L-Dopa => H+ + 4-(L-Alanin-3-yl)-2-hydroxy-cis,cis-muconate 6-semialdehyde
Flavonoid 3'-monooxygenase (EC 1.14.13.21)
  genes: Cucsa.104760.1, Cucsa.149540.1, Cucsa.198180.1, Cucsa.183340.1, Cucsa.104790.1
  NADPH + O2 + H+ + Naringenin => H2O + NADP + Eriodictyol
  NADPH + O2 + H+ + Naringenin => H2O + NADP + Eriodictyol
Cinnamyl alcohol dehydrogenase/reductase (EC 1.1.1.195)
  genes: Cucsa.193270.1, Cucsa.250130.1, Cucsa.250120.1, Cucsa.343180.1, Cucsa.244660.1, Cucsa.219440.1, Cucsa.103840.1
  NADP + Coniferol <=> NADPH + H+ + Ferulaldehyde
  NADPH + H+ + p-Coumaraldehyde <=> NADP + p-Coumaryl alcohol
  NADPH + H+ + Sinapaldehyde <=> NADP + Sinapyl alcohol
Cinnamoyl-CoA reductase (EC 1.2.1.44)
  genes: Cucsa.105890.1, Cucsa.297110.1, Cucsa.177190.1, Cucsa.072150.1, Cucsa.351860.1
  NADPH + H+ + 4-Coumaroyl-CoA <=> NADP + CoA + p-Coumaraldehyde
  NADP + CoA + Ferulaldehyde <=> NADPH + H+ + Feruloyl-CoA
Coniferyl-alcohol and sinapyl-alcohol glucosyltransferase (EC 2.4.1.111)
  genes: Cucsa.104910.1, Cucsa.201450.1
  UDP-glucose + Dihydroconiferyl alcohol => UDP + H+ + dihydroconiferyl alcohol glucoside
  UDP-glucose + Sinapaldehyde => UDP + H+ + sinapaldehyde glucoside
  UDP-glucose + Ferulaldehyde => UDP + H+ + coniferaldehyde glucoside
  UDP-glucose + Sinapyl alcohol => UDP + H+ + Syringin
  UDP-glucose + Coniferol => UDP + H+ + Coniferin
Shikimate O-hydroxycinnamoyltransferase (EC 2.3.1.133)
  genes: Cucsa.105970.1, Cucsa.334830.1
  Quinate + Caffeoyl-CoA <=> CoA + Chlorogenate
  4-Coumaroyl-CoA + Shikimate <=> CoA + 4-Coumaroylshikimate
  CoA + caffeoylshikimate <=> Caffeoyl-CoA + Shikimate
  CoA + p-Coumaroyl quinic acid => 4-Coumaroyl-CoA + Quinate
Peroxidase (EC 1.11.1.7)
  genes: Cucsa.271330.1, Cucsa.363350.1, Cucsa.393950.1, Cucsa.043880.1, Cucsa.128470.1, Cucsa.000290.1, Cucsa.234060.1, Cucsa.128490.1, Cucsa.148370.1, Cucsa.251120.1, Cucsa.311010.1, Cucsa.284220.1, Cucsa.229270.1, Cucsa.229260.1, Cucsa.128450.1, Cucsa.390630.1, Cucsa.072840.1, Cucsa.170030.1, Cucsa.217830.1, Cucsa.217820.1, Cucsa.128460.1, Cucsa.239780.1, Cucsa.345800.1, Cucsa.356770.1, Cucsa.292700.1, Cucsa.292740.1, Cucsa.000240.1, Cucsa.000280.1, Cucsa.000260.1, Cucsa.000230.1, Cucsa.151970.1, Cucsa.326110.1, Cucsa.397150.1, Cucsa.195750.1, Cucsa.313460.1, Cucsa.128480.1, Cucsa.085290.1, Cucsa.102290.1, Cucsa.201070.1, Cucsa.043200.1, Cucsa.087780.1, Cucsa.087770.1, Cucsa.153420.1, Cucsa.153410.1, Cucsa.153400.1, Cucsa.204200.1, Cucsa.153450.1, Cucsa.153430.1, Cucsa.153440.1, Cucsa.153390.1, Cucsa.129220.1, Cucsa.153470.1, Cucsa.153460.1, Cucsa.247030.1, Cucsa.103030.1, Cucsa.087760.1
  H2O2 + Phenolic-Donors <=> 2 H2O + 2 Phenoxyl-rad-of-phenolic-donors
Ferulate-5-hydroxylase (EC 1.14.13.-)
  genes: Cucsa.377890.1, Cucsa.043380.1
  NADPH + O2 + H+ + Ferulaldehyde => H2O + NADP + 5-Hydroxyconiferaldehyde
  NADPH + O2 + H+ + Ferulate => H2O + NADP + 5-Hydroxyferulate

PlantSEED subsystem: Lignin biosynthesis.
Class: Cell wall
MetaCyc pathways covered: coniferin metabolism; free phenylpropanoid acid biosynthesis; phenylpropanoid biosynthesis; monolignol glucosides biosynthesis